MapMan bin: Cell cycle organisation > mitosis and meiosis > metaphase to anaphase transition > Anaphase-Promoting Complex/Cyclosome (APC/C)-dependent ubiquitination > APC/C E3 ubiquitin protein ligase complex > catalytic core subcomplex > component APC11
Species: Oryza sativa Kitaake
Database: MapMan bin assignment (PLAZA 5.0)
Identifier: 13.3.3.1.1.3.3
Parent bin: Cell cycle organisation > mitosis and meiosis > metaphase to anaphase transition > Anaphase-Promoting Complex/Cyclosome (APC/C)-dependent ubiquitination > APC/C E3 ubiquitin protein ligase complex > catalytic core subcomplex

Genes assigned to this bin (2):
- OsKitaake03g148500
- OsKitaake07g112500
